Organism: Sphingomonas sabuli. Proteins placed by automatic annotation (unreviewed entries).

Sub-pathway: L-cysteine from L-serine
Step 2 of 2: cysteine synthase (EC 2.5.1.47). Genes: cysK (H8M03_11800, A0A7G9L215)
  O-acetyl-L-serine + hydrogen sulfide = L-cysteine + acetate [RHEA:14829]

Pathway: L-cysteine biosynthesis (amino-acid biosynthesis) in Sphingomonas sabuli.
